Pathway: Ferroptosis - Aquila chrysaetos chrysaetos (golden eagle)
KEGG pathway achc04216
Organism: Aquila chrysaetos chrysaetos (golden eagle) (Eukaryotes > Animals > Birds > Accipitriformes)
Derived from the reference map by orthology, which does not show that the pathway is active here.
Class: Cellular Processes > Cell growth and death

Interactions and regulation (reference wiring, genes placed by orthology)
  Erastin inhibits the complex of SLC7A11/115352549 [SLC7A11] + SLC3A2.
  Sorafenib (USAN/INN) inhibits the complex of SLC7A11/115352549 [SLC7A11] + SLC3A2.
  L-Glutamate inhibits the complex of SLC7A11/115352549 [SLC7A11] + SLC3A2.
  Sulfasalazine (USP/INN) inhibits the complex of SLC7A11/115352549 [SLC7A11] + SLC3A2.
  SLC3A2 binds SLC7A11/115352549 [SLC7A11].
  TP53 represses expression of SLC7A11/115352549 [SLC7A11].
  RSL3 inhibits GPX4.
  Fe3+ binds TF.
  TF binds TFRC.
  TFRC binds TF.
  PCBP2 binds Fe2+.
  VDAC2/VDAC3 indirectly activates Hydroxyl radical/Hydrogen peroxide.
  CYBB indirectly activates Hydroxyl radical/Hydrogen peroxide.
  Fe3+ binds FTH1.
  NCOA4 binds FTH1.

Genes
  SLC3A2 (115347763): LOW QUALITY PROTEIN: 4F2 cell-surface antigen heavy chain [K06519]
  SLC7A11 (115345571): cystine/glutamate transporter isoform X1 [K13869]
  115352549: cystine/glutamate transporter-like [K13869]
  TP53 (115338264): LOW QUALITY PROTEIN: cellular tumor antigen p53 [K04451]
  GCLC (115351024): glutamate--cysteine ligase catalytic subunit isoform X3 [K11204; EC 6.3.2.2]
  GCLM (115348984): glutamate--cysteine ligase regulatory subunit [K11205]
  GSS (115338899): glutathione synthetase [K21456; EC 6.3.2.3]
  GPX4 (115349084): phospholipid hydroperoxide glutathione peroxidase [K05361; EC 1.11.1.12]
  ACSL4 (115333798): long-chain-fatty-acid--CoA ligase 4 isoform X1 [K01897; EC 6.2.1.3]
  ACSL6 (115334143): long-chain-fatty-acid--CoA ligase 6 isoform X1 [K01897; EC 6.2.1.3]
  ACSL1 (115341666): long-chain-fatty-acid--CoA ligase 1 [K01897; EC 6.2.1.3]
  ACSL3 (115346982): long-chain-fatty-acid--CoA ligase 3 isoform X1 [K01897; EC 6.2.1.3]
  ACSL5 (115348354): long-chain-fatty-acid--CoA ligase 5 [K01897; EC 6.2.1.3]
  LPCAT3 (115343496): LOW QUALITY PROTEIN: lysophospholipid acyltransferase 5 [K13515; EC 2.3.1.23, 2.3.1.-]
  SAT1 (115343805): diamine acetyltransferase 1 isoform X1 [K00657; EC 2.3.1.57]
  TF (115347757): serotransferrin [K14736]
  TFRC (115347118): transferrin receptor protein 1 isoform X1 [K06503]
  STEAP3 (115342503): metalloreductase STEAP3 isoform X1 [K10142; EC 1.16.1.-]
  SLC11A2 (115350926): natural resistance-associated macrophage protein 2 isoform X1 [K21398]
  SLC39A8 (115341554): metal cation symporter ZIP8 isoform X1 [K14714]
  SLC39A14 (115350284): metal cation symporter ZIP14 isoform X2 [K14720]
  PCBP2 (115351097): poly(rC)-binding protein 2 isoform X1 [K13162]
  SLC40A1 (115342731): solute carrier family 40 member 1 isoform X1 [K14685]
  CP (115347784): ceruloplasmin isoform X1 [K13624; EC 1.16.3.1]
  FTH1 (115352171): ferritin heavy chain [K00522; EC 1.16.3.1]
  MAP1LC3A (115339213): microtubule-associated proteins 1A/1B light chain 3A [K10435]
  MAP1LC3B (115345373): microtubule-associated proteins 1A/1B light chain 3B [K10435]
  115348412: microtubule-associated proteins 1A/1B light chain 3C-like [K10435]
  MAP1LC3C (115350069): microtubule-associated proteins 1A/1B light chain 3C [K10435]
  ATG5 (115335250): autophagy protein 5 isoform X1 [K08339]
  ATG7 (115333313): ubiquitin-like modifier-activating enzyme ATG7 isoform X2 [K08337]
  NCOA4 (115348450): nuclear receptor coactivator 4 isoform X1 [K09289]
  PRNP (115350194): major prion protein homolog [K05634]
  HMOX1 (115352745): heme oxygenase 1 [K00510; EC 1.14.14.18]
  VDAC2 (115348118): voltage-dependent anion-selective channel protein 2 [K15040]
  VDAC3 (115350505): voltage-dependent anion-selective channel protein 3 isoform X1 [K15041]
  CYBB (115343583): cytochrome b-245 heavy chain isoform X1 [K21421; EC 1.-.-.-]
